L-leucine biosynthesis in Cognatishimia activa

Class: Amino-acid biosynthesis. Proteins placed by automatic annotation (unreviewed entries).

Sub-pathway: L-leucine from 3-methyl-2-oxobutanoate
Step 1 of 4: 2-isopropylmalate synthase (EC 2.3.3.13). Genes: leuA_1 (TA5114_01990, A0A0P1IRL7)
  3-methyl-2-oxobutanoate + acetyl-CoA + H2O = (2S)-2-isopropylmalate + CoA + H(+) [RHEA:21524]
Step 2 of 4: 3-isopropylmalate dehydratase (EC 4.2.1.33). Genes: leuC (TA5114_03188, A0A0N7MC67), leuD (TA5114_03186, A0A0P1J0B5)
  (2R,3S)-3-isopropylmalate = (2S)-2-isopropylmalate [RHEA:32287]
Step 3 of 4: 3-isopropylmalate dehydrogenase (EC 1.1.1.85). Genes: leuB (TA5114_03183, A0A0P1IV38)
  (2R,3S)-3-isopropylmalate + NAD(+) = 4-methyl-2-oxopentanoate + CO2 + NADH [RHEA:32271]
Step 4 of 4: branched-chain-amino-acid transaminase (EC 2.6.1.42). Genes: ilvE_1 (TA5114_00271, A0A0P1ILU8)
  L-leucine + 2-oxoglutarate = 4-methyl-2-oxopentanoate + L-glutamate [RHEA:18321]
  L-valine + 2-oxoglutarate = 3-methyl-2-oxobutanoate + L-glutamate [RHEA:24813]
  L-isoleucine + 2-oxoglutarate = (S)-3-methyl-2-oxopentanoate + L-glutamate [RHEA:24801]
